A KEGG organism pathway
Organism: Staphylococcus nepalensis (Prokaryotes > Bacteria > Bacilli > Staphylococcus)
Genes are placed on KEGG's reference pathway by orthology. The organism may not use every step.

## Reaction sequence 1
1. GTP => 2,5-Diamino-6-(5-phospho-D-ribosylamino)pyrimidin-4(3H)-one. GTP + 4 H2O <=> Formate + 2,5-Diamino-6-(5-phospho-D-ribosylamino)pyrimidin-4(3H)-one + 2 Orthophosphate (R00425, EC 3.5.4.25). Catalysed by 3,4-dihydroxy 2-butanone 4-phosphate synthase / GTP cyclohydrolase II: BJD96_05550.
2. 2,5-Diamino-6-(5-phospho-D-ribosylamino)pyrimidin-4(3H)-one => 5-Amino-6-(5'-phosphoribosylamino)uracil. 2,5-Diamino-6-(5-phospho-D-ribosylamino)pyrimidin-4(3H)-one + H2O <=> 5-Amino-6-(5'-phosphoribosylamino)uracil + Ammonia (R03459, EC 3.5.4.26). Catalysed by diaminohydroxyphosphoribosylaminopyrimidine deaminase / 5-amino-6-(5-phosphoribosylamino)uracil reductase: BJD96_05540.
3. 5-Amino-6-(5'-phosphoribosylamino)uracil => 5-Amino-6-(5'-phospho-D-ribitylamino)uracil. 5-Amino-6-(5'-phospho-D-ribitylamino)uracil + NADP+ <=> 5-Amino-6-(5'-phosphoribosylamino)uracil + NADPH + H+ (R03458, EC 1.1.1.193). Catalysed by diaminohydroxyphosphoribosylaminopyrimidine deaminase / 5-amino-6-(5-phosphoribosylamino)uracil reductase: BJD96_05540.
4. 5-Amino-6-(5'-phospho-D-ribitylamino)uracil => 5-Amino-6-(1-D-ribitylamino)uracil. 5-Amino-6-(5'-phospho-D-ribitylamino)uracil + H2O <=> 5-Amino-6-(1-D-ribitylamino)uracil + Orthophosphate (R07280, EC 3.1.3.104). Catalysed by 5-amino-6-(5-phospho-D-ribitylamino)uracil phosphatase: BJD96_09990.
5. New starting compound: D-Ribulose 5-phosphate => L-3,4-Dihydroxybutan-2-one 4-phosphate. D-Ribulose 5-phosphate <=> L-3,4-Dihydroxybutan-2-one 4-phosphate + Formate (R07281, EC 4.1.99.12). Catalysed by 3,4-dihydroxy 2-butanone 4-phosphate synthase / GTP cyclohydrolase II: BJD96_05550.
6. 5-Amino-6-(1-D-ribitylamino)uracil + L-3,4-Dihydroxybutan-2-one 4-phosphate => 6,7-Dimethyl-8-(D-ribityl)lumazine. 5-Amino-6-(1-D-ribitylamino)uracil + L-3,4-Dihydroxybutan-2-one 4-phosphate <=> 6,7-Dimethyl-8-(D-ribityl)lumazine + 2 H2O + Orthophosphate (R04457, EC 2.5.1.78). Catalysed by 6,7-dimethyl-8-ribityllumazine synthase: BJD96_05555.
7. 6,7-Dimethyl-8-(D-ribityl)lumazine => Riboflavin. 2 6,7-Dimethyl-8-(D-ribityl)lumazine <=> Riboflavin + 5-Amino-6-(1-D-ribitylamino)uracil (R00066, EC 2.5.1.9). Catalysed by riboflavin synthase: BJD96_05545.
8. Riboflavin => FMN. ATP + Riboflavin <=> ADP + FMN (R00549, EC 2.7.1.26). Catalysed by riboflavin kinase / FMN adenylyltransferase: BJD96_08290.
9. FMN => FAD. ATP + FMN <=> Diphosphate + FAD (R00161, EC 2.7.7.2). Catalysed by riboflavin kinase / FMN adenylyltransferase: BJD96_08290.

## Further reactions
  FMN => Reduced FMN. Reduced FMN + NADP+ <=> FMN + NADPH + H+ (R05706, EC 1.5.1.38). Catalysed by FMN reductase: BJD96_01100, BJD96_01550; FMN reductase (NADPH): BJD96_13085.
  Dimethylallyl diphosphate => Dimethylallyl phosphate. Dimethylallyl diphosphate + H2O <=> Dimethylallyl phosphate + Orthophosphate (R12896, EC 3.6.1.-). Catalysed by ADP-ribose diphosphatase: BJD96_06835.
  Prenol => Dimethylallyl phosphate. Prenol + ATP <=> Dimethylallyl phosphate + ADP (R12897, EC 2.7.1.-). Catalysed by hydroxyethylthiazole kinase: BJD96_04335.

Name of this pathway: Riboflavin metabolism - Staphylococcus nepalensis
KEGG pathway snl00740
Class: Metabolism > Metabolism of cofactors and vitamins

## Modules complete in this genome
  Riboflavin biosynthesis, plants and bacteria, GTP => riboflavin/FMN/FAD (M00125)
